Organism: Jonesia denitrificans DSM 20603. Proteins placed by automatic annotation (unreviewed entries).

Sub-pathway: dimethylallyl diphosphate from (2E)-4-hydroxy-3-methylbutenyl diphosphate
Step 1 of 1: 4-hydroxy-3-methylbut-2-enyl diphosphate reductase (EC 1.17.7.4). Genes: ispH (Jden_0747, C7R1U2)
  isopentenyl diphosphate + 2 oxidized [2Fe-2S]-[ferredoxin] + H2O = (2E)-4-hydroxy-3-methylbut-2-enyl diphosphate + 2 reduced [2Fe-2S]-[ferredoxin] + 2 H(+) [RHEA:24488]
  dimethylallyl diphosphate + 2 oxidized [2Fe-2S]-[ferredoxin] + H2O = (2E)-4-hydroxy-3-methylbut-2-enyl diphosphate + 2 reduced [2Fe-2S]-[ferredoxin] + 2 H(+) [RHEA:24825]

Sub-pathway: dimethylallyl diphosphate from isopentenyl diphosphate
Step 1 of 1: isopentenyl-diphosphate Delta-isomerase (EC 5.3.3.2). Genes: idi (Jden_0343, C7QZK8)
  isopentenyl diphosphate = dimethylallyl diphosphate [RHEA:23284]

Pathway: dimethylallyl diphosphate biosynthesis (isoprenoid biosynthesis) in Jonesia denitrificans DSM 20603.
